Trehalose biosynthesis in Kibdelosporangium phytohabitans

Class: Glycan biosynthesis. Proteins placed by automatic annotation (unreviewed entries).

Other members. Genes: AOZ06_15260 (A0A0N7F3A6)
